Styrene degradation - Georgenia wutianyii
KEGG pathway gez00643
Organism: Georgenia wutianyii (Prokaryotes > Bacteria > Actinomycetota > Georgenia)
Genes are placed on KEGG's reference pathway by orthology. The organism may not use every step.
Only part of this genome's gene assignments is listed here.
Class: Metabolism > Xenobiotics biodegradation and metabolism

[Reactions]
* Acrylamide => Acrylic acid. Acrylic acid + Ammonia <=> Acrylamide + H2O (R05551, EC 3.5.1.4). Catalysed by amidase: FE251_05815, FE251_07585, FE251_14440, FE251_14925.
* 3-Vinylcatechol => 2-Hydroxy-6-oxoocta-2,4,7-trienoate. 3-Vinylcatechol + Oxygen <=> 2-Hydroxy-6-oxoocta-2,4,7-trienoate (R05404, EC 1.13.11.2). Catalysed by catechol 2,3-dioxygenase: FE251_06845.
* 2-Hydroxy-6-oxoocta-2,4,7-trienoate => Acrylic acid + 2-Hydroxy-2,4-pentadienoate. 2-Hydroxy-6-oxoocta-2,4,7-trienoate + H2O <=> 2-Hydroxy-2,4-pentadienoate + Acrylic acid (R05362, EC 3.7.1.9). Catalysed by 2-hydroxymuconate-semialdehyde hydrolase: FE251_04640.
* 2-Phenylacetamide => Phenylacetic acid. 2-Phenylacetamide + H2O <=> Phenylacetic acid + Ammonia (R02540, EC 3.5.1.4). Catalysed by amidase: FE251_05815, FE251_07585, FE251_14440, FE251_14925.
